(R)-pantothenate biosynthesis in Myroides marinus

Class: Cofactor biosynthesis. Proteins placed by automatic annotation (unreviewed entries).

Sub-pathway: (R)-pantoate from 3-methyl-2-oxobutanoate
Step 1 of 2: 3-methyl-2-oxobutanoate hydroxymethyltransferase (EC 2.1.2.11). Genes: panB (AV926_03110, A0A164AIA8)
  (6R)-5,10-methylene-5,6,7,8-tetrahydrofolate + 3-methyl-2-oxobutanoate + H2O = 2-dehydropantoate + (6S)-5,6,7,8-tetrahydrofolate [RHEA:11824]
Step 2 of 2: 2-dehydropantoate 2-reductase (EC 1.1.1.169). Genes: AV926_03505 (A0A164AF59)
  (R)-pantoate + NADP(+) = 2-dehydropantoate + NADPH + H(+) [RHEA:16233]

Sub-pathway: beta-alanine from L-aspartate
Step 1 of 1: aspartate 1-decarboxylase (EC 4.1.1.11). Genes: panD (AV926_02045, A0A163VXF1)
  L-aspartate + H(+) = beta-alanine + CO2 [RHEA:19497]

Sub-pathway: (R)-pantothenate from (R)-pantoate and beta-alanine
Step 1 of 1: pantoate--beta-alanine ligase (AMP-forming) (EC 6.3.2.1). Genes: panC (AV926_02040, A0A165QLR0)
  (R)-pantoate + beta-alanine + ATP = (R)-pantothenate + AMP + diphosphate + H(+) [RHEA:10912]
